Oxidative phosphorylation - Lacinutrix sp. Bg11-31
KEGG pathway laci00190
Organism: Lacinutrix sp. Bg11-31 (Prokaryotes > Bacteria > Bacteroidota > Lacinutrix)
The steps and any description are KEGG's general ones. This genome's genes are matched to them by orthology.
Class: Metabolism > Energy metabolism

## Reactions
  Succinate + Quinone => Fumarate + Hydroquinone. Quinone + Succinate <=> Hydroquinone + Fumarate (R02164, EC 1.3.5.1). Catalysed by succinate dehydrogenase flavoprotein subunit: sdhA (CW733_11730); succinate dehydrogenase iron-sulfur subunit: CW733_11725; succinate dehydrogenase cytochrome b subunit: CW733_11735.

## Other genes on the map
  CW733_01850: FAD-dependent oxidoreductase [K03885; EC 1.6.5.9]
  cyoE (CW733_14620): protoheme IX farnesyltransferase [K02257; EC 2.5.1.141]
  CW733_14625: cytochrome oxidase subunit III [K02276; EC 7.1.1.9]
  CW733_14630: cytochrome oxidase subunit III [K02276; EC 7.1.1.9]
  CW733_14560: cytochrome c oxidase subunit I [K02274; EC 7.1.1.9]
  CW733_14555: cytochrome C oxidase subunit II [K02275; EC 7.1.1.9]
  CW733_00190: heme A synthase [K02259; EC 1.17.99.9]
  CW733_02780: cytochrome C oxidase Cbb3 [K15862; EC 7.1.1.9]
  CW733_02775: CcoQ/FixQ family Cbb3-type cytochrome c oxidase assembly chaperone [K00407]
  CW733_02770: cytochrome C oxidase subunit III [K00406]
  CW733_07750: cytochrome ubiquinol oxidase subunit I [K00425; EC 7.1.1.7]
  cydB (CW733_07755): cytochrome d ubiquinol oxidase subunit II [K00426; EC 7.1.1.7]
  CW733_12605: F0F1 ATP synthase subunit alpha [K02111; EC 7.1.2.2, 7.2.2.1]
  CW733_13610: F0F1 ATP synthase subunit beta [K02112; EC 7.1.2.2, 7.2.2.1]
  atpG (CW733_12600): ATP synthase F1 subunit gamma [K02115]
  atpH (CW733_12610): ATP synthase F1 subunit delta [K02113]
  CW733_13605: hypothetical protein [K02114]
  atpB (CW733_12625): ATP synthase F0 subunit A [K02108]
  atpF (CW733_12615): ATP synthase F0 subunit B [K02109]
  atpE (CW733_12620): ATP synthase F0 subunit C [K02110]
  CW733_09725: inorganic pyrophosphatase [K01507; EC 3.6.1.1]
  ppk1 (CW733_05545): polyphosphate kinase 1 [K00937; EC 2.7.4.1]

## Modules complete in this genome
  Cytochrome c oxidase, cbb3-type (M00156)
  Cytochrome c oxidase, prokaryotes (M00155)
  F-type ATPase, prokaryotes and chloroplasts (M00157)
